DTTP biosynthesis in Thauera propionica

Class: Pyrimidine metabolism. Proteins placed by automatic annotation (unreviewed entries).

Member: thymidylate synthase (EC 2.1.1.45). Genes: thyA (CGK74_09730, A0A235EYS7)
  dUMP + (6R)-5,10-methylene-5,6,7,8-tetrahydrofolate = 7,8-dihydrofolate + dTMP [RHEA:12104]
